L-lysine biosynthesis via DAP pathway in Spirosoma arboris

Class: Amino-acid biosynthesis. Proteins placed by automatic annotation (unreviewed entries).

Sub-pathway: (S)-tetrahydrodipicolinate from L-aspartate
Step 1 of 4: aspartate kinase (EC 2.7.2.4). Genes: GO755_19475 (A0A7K1SEU3), GO755_20185 (A0A7K1SEY1)
  L-aspartate + ATP = 4-phospho-L-aspartate + ADP [RHEA:23776]
Step 1 of 4: aspartate kinase (EC 2.7.2.4); homoserine dehydrogenase (EC 1.1.1.3). Genes: thrA (GO755_36340, A0A7K1SP51)
  L-aspartate + ATP = 4-phospho-L-aspartate + ADP [RHEA:23776]
  L-homoserine + NADP(+) = L-aspartate 4-semialdehyde + NADPH + H(+) [RHEA:15761]
  L-homoserine + NAD(+) = L-aspartate 4-semialdehyde + NADH + H(+) [RHEA:15757]
Step 2 of 4: aspartate-semialdehyde dehydrogenase (EC 1.2.1.11). Genes: asd (GO755_24495, A0A7K1SHI0)
  L-aspartate 4-semialdehyde + phosphate + NADP(+) = 4-phospho-L-aspartate + NADPH + H(+) [RHEA:24284]
Step 3 of 4: 4-hydroxy-tetrahydrodipicolinate synthase (EC 4.3.3.7). Genes: dapA (GO755_08590, A0A7K1S8W1)
  L-aspartate 4-semialdehyde + pyruvate = (2S,4S)-4-hydroxy-2,3,4,5-tetrahydrodipicolinate + H2O + H(+) [RHEA:34171]
Step 4 of 4: 4-hydroxy-tetrahydrodipicolinate reductase (EC 1.17.1.8). Genes: dapB (GO755_22790, A0A7K1SGD9)
  (S)-2,3,4,5-tetrahydrodipicolinate + NAD(+) + H2O = (2S,4S)-4-hydroxy-2,3,4,5-tetrahydrodipicolinate + NADH + H(+) [RHEA:35323]
  (S)-2,3,4,5-tetrahydrodipicolinate + NADP(+) + H2O = (2S,4S)-4-hydroxy-2,3,4,5-tetrahydrodipicolinate + NADPH + H(+) [RHEA:35331]

Sub-pathway: DL-2,6-diaminopimelate from LL-2,6-diaminopimelate
Step 1 of 1: diaminopimelate epimerase (EC 5.1.1.7). Genes: dapF (GO755_09260, A0A7K1S8S1)
  (2S,6S)-2,6-diaminopimelate = meso-2,6-diaminopimelate [RHEA:15393]

Sub-pathway: L-lysine from DL-2,6-diaminopimelate
Step 1 of 1: diaminopimelate decarboxylase (EC 4.1.1.20). Genes: lysA (GO755_36240, A0A7K1SNZ1)
  meso-2,6-diaminopimelate + H(+) = L-lysine + CO2 [RHEA:15101]
